A KEGG organism pathway
Organism: Anatilimnocola aquadivae NA78
The steps and any description are KEGG's general ones. This genome's genes are matched to them by orthology.
Only part of this genome's gene assignments is listed here.

Reactions:
  O-Phospho-4-hydroxy-L-threonine => 2-Amino-3-oxo-4-phosphonooxybutyrate. O-Phospho-4-hydroxy-L-threonine + NAD+ <=> 2-Amino-3-oxo-4-phosphonooxybutyrate + NADH + H+ (R05681, EC 1.1.1.262). Catalysed by 4-hydroxythreonine-4-phosphate dehydrogenase: pdxA (NA78x_005729).
  2-Amino-3-oxo-4-phosphonooxybutyrate => 3-Amino-2-oxopropyl phosphate. 2-Amino-3-oxo-4-phosphonooxybutyrate <=> 3-Amino-2-oxopropyl phosphate + CO2 (R07406, EC 1.1.1.262). Catalysed by 4-hydroxythreonine-4-phosphate dehydrogenase: pdxA.

Name of this pathway: Vitamin B6 metabolism - Anatilimnocola aquadivae NA78
KEGG pathway aaqd00750
Class: Metabolism > Metabolism of cofactors and vitamins
